MapMan bin: Cell wall organisation > pectin > homogalacturonan > biosynthesis > methyltransferase (CGR)
Species: Lotus japonicus
Database: MapMan bin assignment (MapMan store resource 543)
Identifier: 21.3.1.1.3
Parent bin: Cell wall organisation > pectin > homogalacturonan > biosynthesis

Genes assigned to this bin (3):
- lotjagi6g1v0345400
- lotjagi4g1v0091900
- lotjagi5g1v0037800
